NAD(+) biosynthesis in Dialister invisus DSM 15470

Class: Cofactor biosynthesis. Proteins placed by automatic annotation (unreviewed entries).

Sub-pathway: nicotinate D-ribonucleotide from nicotinate
Step 1 of 1: nicotinate phosphoribosyltransferase (EC 6.3.4.21). Genes: pncB (GCWU000321_01574, C9LPU4)
  5-phospho-alpha-D-ribose 1-diphosphate + nicotinate + ATP + H2O = nicotinate beta-D-ribonucleotide + ADP + phosphate + diphosphate [RHEA:36163]

Sub-pathway: deamido-NAD(+) from nicotinate D-ribonucleotide
Step 1 of 1: nicotinate-nucleotide adenylyltransferase (EC 2.7.7.18). Genes: nadD (GCWU000321_00183, C9LL07)
  nicotinate beta-D-ribonucleotide + ATP + H(+) = deamido-NAD(+) + diphosphate [RHEA:22860]

Sub-pathway: NAD(+) from deamido-NAD(+) (L-Gln route)
Step 1 of 1: NAD(+) synthase (glutamine-hydrolyzing) (EC 6.3.5.1). Genes: nadE (GCWU000321_00672, C9LMC3)
  deamido-NAD(+) + L-glutamine + ATP + H2O = L-glutamate + AMP + diphosphate + NAD(+) + H(+) [RHEA:24384]
